Pathway: Vitamin B6 metabolism - Zalophus californianus (California sea lion)
KEGG pathway zca00750
Organism: Zalophus californianus (California sea lion) (Eukaryotes > Animals > Mammals > Carnivora)
Genes are placed on KEGG's reference pathway by orthology. The organism may not use every step.
Class: Metabolism > Metabolism of cofactors and vitamins

## Reactions
- 2-Oxo-3-hydroxy-4-phosphobutanoate <=> O-Phospho-4-hydroxy-L-threonine. O-Phospho-4-hydroxy-L-threonine + 2-Oxoglutarate <=> 2-Oxo-3-hydroxy-4-phosphobutanoate + L-Glutamate (R05085, EC 2.6.1.52). Catalysed by phosphoserine aminotransferase: 113911113, 113934656.
- Pyridoxine phosphate => Pyridoxal phosphate. Pyridoxine phosphate + Oxygen <=> Hydrogen peroxide + Pyridoxal phosphate (R00278, EC 1.4.3.5). Catalysed by pyridoxamine 5'-phosphate oxidase: PNPO (113939621).
- Pyridoxal => Pyridoxal phosphate. ATP + Pyridoxal <=> ADP + Pyridoxal phosphate (R00174, EC 2.7.1.35). Catalysed by pyridoxine kinase: PDXK (113916906).
- Pyridoxal phosphate => Pyridoxal. Pyridoxal phosphate + H2O <=> Pyridoxal + Orthophosphate (R00173, EC 3.1.3.74). Catalysed by pyridoxal phosphatase: PDXP (113922574); pyridoxal phosphate phosphatase PHOSPHO2: PHOSPHO2 (113919468).
- Pyridoxal => 4-Pyridoxate. Pyridoxal + Oxygen + H2O <=> 4-Pyridoxate + Hydrogen peroxide (R01709, EC 1.2.3.1). Catalysed by aldehyde oxidase: AOX1 (113919830), 113919964, 113920864.
- Pyridoxine <=> Pyridoxal. Pyridoxine + Oxygen <=> Pyridoxal + Hydrogen peroxide (R01711, EC 1.4.3.5). Catalysed by pyridoxamine 5'-phosphate oxidase: PNPO.
- Pyridoxine => Pyridoxine phosphate. ATP + Pyridoxine <=> ADP + Pyridoxine phosphate (R01909, EC 2.7.1.35). Catalysed by pyridoxine kinase: PDXK.
- Pyridoxine phosphate => Pyridoxine. Pyridoxine + Orthophosphate <=> Pyridoxine phosphate + H2O (R01911, EC 3.1.3.74). Catalysed by pyridoxal phosphatase: PDXP; pyridoxal phosphate phosphatase PHOSPHO2: PHOSPHO2.
- Pyridoxamine phosphate => Pyridoxal phosphate. Pyridoxamine phosphate + H2O + Oxygen <=> Pyridoxal phosphate + Ammonia + Hydrogen peroxide (R00277, EC 1.4.3.5). Catalysed by pyridoxamine 5'-phosphate oxidase: PNPO.
- Pyridoxamine <=> Pyridoxal. Pyridoxamine + H2O + Oxygen <=> Pyridoxal + Ammonia + Hydrogen peroxide (R01710, EC 1.4.3.5). Catalysed by pyridoxamine 5'-phosphate oxidase: PNPO.
- Pyridoxamine => Pyridoxamine phosphate. ATP + Pyridoxamine <=> ADP + Pyridoxamine phosphate (R02493, EC 2.7.1.35). Catalysed by pyridoxine kinase: PDXK.
- Pyridoxamine phosphate => Pyridoxamine. Pyridoxamine + Orthophosphate <=> Pyridoxamine phosphate + H2O (R02494, EC 3.1.3.74). Catalysed by pyridoxal phosphatase: PDXP; pyridoxal phosphate phosphatase PHOSPHO2: PHOSPHO2.
